Glycolate biosynthesis in Luteibacter rhizovicinus DSM 16549

Class: Organic acid metabolism. Proteins placed by automatic annotation (unreviewed entries).

Sub-pathway: glycolate from 2-phosphoglycolate
Step 1 of 1: phosphoglycolate phosphatase (EC 3.1.3.18). Genes: BJI69_18545 (A0A0G9HGZ4)
  2-phosphoglycolate + H2O = glycolate + phosphate [RHEA:14369]
